MapMan bin: Protein biosynthesis > ribosome biogenesis > rRNA biosynthesis > rRNA processing factor (APUM23)
Species: Micromonas commoda
Database: MapMan bin assignment (PLAZA 5.0)
Identifier: 17.1.1.3
Parent bin: Protein biosynthesis > ribosome biogenesis > rRNA biosynthesis

Genes assigned to this bin (1):
- MCO05G275
